Shoot gravitropism: development, growth, and architecture of shoot in response to gravity

Organism: Cucumis sativus
Source: Plant Reactome R-CSA-9924422; GO: gravitropism (GO:0009630)

Inferred computationally, by protein orthology, from the curated rice pathway; names of forms and residue numbers follow that pathway's proteins.

Part of: Gravitropism under normal or artificial gravity environments
Sub-pathways:
- Gravity sensing and statolith sedimentation
- Strigolactone signaling
- Strigolactone-mediated axillary bud dormancy and suppression of tillering
- Shoot (tiller) formation and regulation of tiller angle

Genes (sub-pathways included) (25): CSPIN5, Csa_1G531700, Csa_4G006320, Csa_5G224130, Csa_7G387720, LOC101203301, LOC101207317, LOC101208134, LOC101208472, LOC101208482, LOC101209772, LOC101210924, LOC101212281, LOC101214583, LOC101216826, LOC101216890, LOC101218269, LOC101218282, LOC101218773, LOC101219340, LOC101219528, LOC101220226, LOC101220979, LOC101221080, LOC101223208